# Lipid metabolism > sphingolipid metabolism > complex sphingolipid biosynthesis > glycosylinositol phosphorylceramide (GIPC) biosynthesis > GIPC N-acetylglucosamine transferase (GINT1)

Organism: Zea mays
Source: MapMan bin assignment (MapMan store resource 537)

Genes assigned to this bin (3):
- LOC103635268 (glucosamine inositolphosphorylceramide transferase 1)
- LOC100275551 (uncharacterized LOC100275551)
- LOC103643824 (uncharacterized LOC103643824)

Identifier: 5.4.3.3.4
Parent bin: Lipid metabolism > sphingolipid metabolism > complex sphingolipid biosynthesis > glycosylinositol phosphorylceramide (GIPC) biosynthesis
